O-Antigen nucleotide sugar biosynthesis - Enterococcus hirae
KEGG pathway ehr00541
Organism: Enterococcus hirae (Prokaryotes > Bacteria > Bacilli > Enterococcus)
Projected from a reference pathway through KEGG orthologs, so not all of it need apply to this organism.
Class: Metabolism > Glycan biosynthesis and metabolism

[dTDP-L-Rha biosynthesis, Glc-1P => dTDP-L-Rha (module M00793, complete in this genome)]
Step 1: D-Glucose 1-phosphate => dTDP-glucose. dTTP + D-Glucose 1-phosphate <=> Diphosphate + dTDP-glucose (R02328, EC 2.7.7.24). Catalysed by glucose-1-phosphate thymidylyltransferase: EHR_00195.
Step 2: dTDP-glucose => dTDP-4-oxo-6-deoxy-D-glucose. dTDP-glucose <=> dTDP-4-oxo-6-deoxy-D-glucose + H2O (R06513, EC 4.2.1.46). Catalysed by dTDP-glucose 4,6-dehydratase: EHR_00185.
Step 3: dTDP-4-oxo-6-deoxy-D-glucose <=> dTDP-4-dehydro-beta-L-rhamnose (R06514, EC 5.1.3.13). Catalysed by dTDP-4-dehydrorhamnose 3,5-epimerase: EHR_00190.
Step 4: dTDP-4-dehydro-beta-L-rhamnose => dTDP-L-rhamnose. dTDP-L-rhamnose + NADP+ <=> dTDP-4-dehydro-beta-L-rhamnose + NADPH + H+ (R02777, EC 1.1.1.133). Catalysed by dTDP-4-dehydrorhamnose reductase: EHR_00180.

[Further reactions]
* UDP-N-acetyl-alpha-D-glucosamine => UDP-2-acetamido-4-dehydro-2,6-dideoxyglucose. UDP-N-acetyl-alpha-D-glucosamine <=> UDP-2-acetamido-4-dehydro-2,6-dideoxyglucose + H2O (R10266, EC 4.2.1.135). Catalysed by UDP-N-acetylglucosamine 4,6-dehydratase: EHR_08910, EHR_10200.
* UDP-glucose => UDP-glucuronate. UDP-glucose + H2O + 2 NAD+ <=> UDP-glucuronate + 2 NADH + 2 H+ (R00286, EC 1.1.1.22). Catalysed by UDPglucose 6-dehydrogenase: EHR_03730, EHR_08935.
* UDP-N-acetyl-alpha-D-glucosamine <=> UDP-N-acetyl-D-mannosamine (R00420, EC 5.1.3.14). Catalysed by UDP-N-acetylglucosamine 2-epimerase (non-hydrolysing): EHR_14290.
* D-Glucose 1-phosphate <=> UDP-glucose. UTP + D-Glucose 1-phosphate <=> Diphosphate + UDP-glucose (R00289, EC 2.7.7.9). Catalysed by UTP--glucose-1-phosphate uridylyltransferase: EHR_07475, EHR_08705.
* N-Acetyl-alpha-D-glucosamine 1-phosphate => UDP-N-acetyl-alpha-D-glucosamine. UTP + N-Acetyl-alpha-D-glucosamine 1-phosphate <=> Diphosphate + UDP-N-acetyl-alpha-D-glucosamine (R00416, EC 2.7.7.23). Catalysed by bifunctional UDP-N-acetylglucosamine pyrophosphorylase / glucosamine-1-phosphate N-acetyltransferase: EHR_05620.

[Modules complete in this genome]
* dTDP-L-Rha biosynthesis, Glc-1P => dTDP-L-Rha (M00793)
